MapMan bin: External stimuli response > symbiont > symbiosis signalling pathway > symbiosis factor (VAPYRIN)
Species: Dioscorea dumetorum
Database: MapMan bin assignment (PLAZA 5.0)
Identifier: 26.10.1.10
Parent bin: External stimuli response > symbiont > symbiosis signalling pathway

Genes assigned to this bin (4):
DDU693G0063, DDU509G0021, DDU119G0005, DDU122G0011
